Biosynthesis of secondary metabolites in Naumovozyma castellii (part 2 of 6)
Subsystem of ecModel_batch_improved (Yeast-Species-GEMs, ec_Naumovozyma_castellii_GEM), a genome-scale metabolic model of Naumovozyma castellii. It holds 928 reactions and 273 genes.

reaction | equation | compartment | EC | gene rule | PMID
arm_r_0887: phosphofructokinase (s7p) (arm) | ATP + sedoheptulose 7-phosphate -> pmet_r_0887 | cytoplasm | - | G0VGB3_NAUCC or G0VEM6_NAUCC | -
r_0887No1: phosphofructokinase (s7p) (No1) | 7.7809e-07 prot_G0VGB3 + pmet_r_0887 -> ADP + H+ + sedoheptulose 1,7-bisphosphate | cytoplasm | - | G0VGB3_NAUCC | -
r_0990No1: sedoheptulose 1,7-bisphosphate D-glyceraldehyde-3-phosphate-lyase (No1) | sedoheptulose 1,7-bisphosphate + 0.092593 prot_G0VJC3 -> D-erythrose 4-phosphate + dihydroxyacetone phosphate | cytoplasm | - | G0VJC3_NAUCC | -
r_0322_REVNo1: D-fructose 1-phosphate D-glyceraldehyde-3-phosphate-lyase (reversible) (No1) | D-glyceraldehyde + dihydroxyacetone phosphate + 0.13889 prot_G0VJC3 -> D-fructose 1-phosphate | cytoplasm | - | G0VJC3_NAUCC | -
r_0322No1: D-fructose 1-phosphate D-glyceraldehyde-3-phosphate-lyase (No1) | D-fructose 1-phosphate + 4.5687e-05 prot_G0VJC3 -> D-glyceraldehyde + dihydroxyacetone phosphate | cytoplasm | - | G0VJC3_NAUCC | -
r_0887No2: phosphofructokinase (s7p) (No2) | 7.7809e-07 prot_G0VEM6 + pmet_r_0887 -> ADP + H+ + sedoheptulose 1,7-bisphosphate | cytoplasm | - | G0VEM6_NAUCC | -
r_0984_REVNo1: ribulose 5-phosphate 3-epimerase (reversible) (No1) | D-xylulose 5-phosphate + 2.1368e-07 prot_G0V7S8 -> D-ribulose 5-phosphate | cytoplasm | - | G0V7S8_NAUCC | -
r_0038No1: 3,4-dihydroxy-2-butanone-4-phosphate synthase (No1) | D-ribulose 5-phosphate + 3.9683e-05 prot_G0VK82 -> 2-hydroxy-3-oxobutyl phosphate + formate + H+ | cytoplasm | - | G0VK82_NAUCC | -
r_0984No1: ribulose 5-phosphate 3-epimerase (No1) | D-ribulose 5-phosphate + 2.1368e-07 prot_G0V7S8 -> D-xylulose 5-phosphate | cytoplasm | - | G0V7S8_NAUCC | -
r_1050_REVNo2: transketolase 2 (reversible) (No2) | 2.851e-06 prot_G0V883 + pmet_r_1050_REV -> D-erythrose 4-phosphate + D-xylulose 5-phosphate | cytoplasm | - | G0V883_NAUCC | -
r_1054_REVNo1: triose-phosphate isomerase (reversible) (No1) | glyceraldehyde 3-phosphate + 1.6633e-08 prot_G0V834 -> dihydroxyacetone phosphate | cytoplasm | - | G0V834_NAUCC | -
r_1049No2: transketolase 1 (No2) | pmet_r_1049 + 2.851e-06 prot_G0V883 -> glyceraldehyde 3-phosphate + sedoheptulose 7-phosphate | cytoplasm | - | G0V883_NAUCC | -
r_0907_REV: phosphopentomutase (reversible) | ribose-5-phosphate -> alpha-D-ribose 1-phosphate(2-) | cytoplasm | 5.4.2.2, 5.4.2.7 | G0VGL0_NAUCC or G0V6A1_NAUCC or G0VC24_NAUCC | -
r_0907: phosphopentomutase | alpha-D-ribose 1-phosphate(2-) -> ribose-5-phosphate | cytoplasm | 5.4.2.2, 5.4.2.7 | G0VGL0_NAUCC or G0V6A1_NAUCC or G0VC24_NAUCC | -
r_0982_REV: ribose-5-phosphate isomerase (reversible) | ribose-5-phosphate -> D-ribulose 5-phosphate | cytoplasm | 5.3.1.6 | G0VA31_NAUCC | -
r_0949_REVNo1: guanosine phosphorylase (reversible) (No1) | alpha-D-ribose 1-phosphate(2-) + guanine + 1.7581e-06 prot_G0VIQ5 -> guanosine + phosphate | cytoplasm | - | G0VIQ5_NAUCC | -
r_0949No1: guanosine phosphorylase (No1) | guanosine + phosphate + 4.7081e-06 prot_G0VIQ5 -> alpha-D-ribose 1-phosphate(2-) + guanine | cytoplasm | - | G0VIQ5_NAUCC | -
r_0951_REVNo1: inosine phosphorylase (reversible) (No1) | alpha-D-ribose 1-phosphate(2-) + hypoxanthine + 2.1872e-06 prot_G0VIQ5 -> inosine + phosphate | cytoplasm | - | G0VIQ5_NAUCC | -
r_0951No1: inosine phosphorylase (No1) | inosine + phosphate + 2.3343e-06 prot_G0VIQ5 -> alpha-D-ribose 1-phosphate(2-) + hypoxanthine | cytoplasm | - | G0VIQ5_NAUCC | -
r_1049_REVNo2: transketolase 1 (reversible) (No2) | 2.851e-06 prot_G0V883 + pmet_r_1049_REV -> D-xylulose 5-phosphate + ribose-5-phosphate | cytoplasm | - | G0V883_NAUCC | -
r_0902_REVNo1: phosphomannomutase (reversible) (No1) | D-mannose 6-phosphate + 2.775e-05 prot_G0VFF5 -> D-mannose 1-phosphate | cytoplasm | - | G0VFF5_NAUCC | -
r_0722: mannose-1-phosphate guanylyltransferase | D-mannose 1-phosphate + GTP + H+ -> diphosphate + GDP-alpha-D-mannose | cytoplasm | 2.7.7.13 | NCAS0J01350 or NCAS0J01350 | -
r_0902No1: phosphomannomutase (No1) | D-mannose 1-phosphate + 6.3131e-05 prot_G0VFF5 -> D-mannose 6-phosphate | cytoplasm | - | G0VFF5_NAUCC | -
r_0886No2: phosphofructokinase (No2) | pmet_r_0886 + 7.7809e-07 prot_G0VEM6 -> ADP + D-fructose 1,6-bisphosphate + H+ | cytoplasm | - | G0VEM6_NAUCC | -
r_1050No2: transketolase 2 (No2) | 2.851e-06 prot_G0V883 + pmet_r_1050 -> D-fructose 6-phosphate + glyceraldehyde 3-phosphate | cytoplasm | - | G0V883_NAUCC | -
r_0486_REVNo2: glyceraldehyde-3-phosphate dehydrogenase (reversible) (No2) | 3.7742e-06 prot_G0VHC2 + pmet_r_0486_REV -> glyceraldehyde 3-phosphate + NAD + phosphate | cytoplasm | - | G0VDX5_NAUCC | -
r_0893_REVNo2: phosphoglycerate mutase (reversible) (No2) | 5.2411e-07 prot_G0VGV0 + pmet_r_0893_REV -> 3-phosphonato-D-glycerate(3-) | cytoplasm | - | G0VGV0_NAUCC | -
r_0714_REVNo1: malate dehydrogenase, cytoplasmic (reversible) (No1) | H+ + NADH + oxaloacetate + 6.101e-08 prot_G0VD84 -> (S)-malate + NAD | cytoplasm | - | G0VD84_NAUCC | -
r_0714No1: malate dehydrogenase, cytoplasmic (No1) | (S)-malate + NAD + 1.5432e-05 prot_G0VD84 -> H+ + NADH + oxaloacetate | cytoplasm | - | G0VD84_NAUCC | -
r_0216No2: aspartate transaminase (No2) | pmet_r_0216 + 8.6266e-07 prot_G0V6N5 -> L-glutamate + oxaloacetate | cytoplasm | - | G0V6N5_NAUCC | -
r_0537: histidinol-phosphatase | H2O + L-histidinol phosphate -> L-histidinol + phosphate | cytoplasm | 3.1.3.15 | G0VA81_NAUCC | -
r_0536: histidinol dehydrogenase | H2O + L-histidinol + 2 NAD -> 3 H+ + L-histidine + 2 NADH | cytoplasm | 1.1.1.23, 3.5.4.19, 3.6.1.31 | G0VAT9_NAUCC | -
arm_r_0502: glycine hydroxymethyltransferase (arm) | L-serine + THF -> pmet_r_0502 | cytoplasm | - | G0VA89_NAUCC or G0VD09_NAUCC | -
r_0502No1: glycine hydroxymethyltransferase (No1) | pmet_r_0502 + 1.8519e-05 prot_G0VA89 -> 5,10-methylenetetrahydrofolate + H2O + L-glycine | cytoplasm | - | G0VA89_NAUCC | -
r_0502No2: glycine hydroxymethyltransferase (No2) | pmet_r_0502 + 1.8519e-05 prot_G0VD09 -> 5,10-methylenetetrahydrofolate + H2O + L-glycine | cytoplasm | - | G0VD09_NAUCC | -
r_1055No1: tryptophan synthase (indoleglycerol phosphate) (No1) | 1-C-(indol-3-yl)glycerol 3-phosphate + L-serine + 0.012456 prot_G0VDI0 -> glyceraldehyde 3-phosphate + H2O + L-tryptophan | cytoplasm | - | G0VDI0_NAUCC | -
r_0502_REVNo2: glycine hydroxymethyltransferase (reversible) (No2) | 1.7581e-05 prot_G0VD09 + pmet_r_0502_REV -> L-serine + THF | cytoplasm | - | G0VD09_NAUCC | -
r_0547No1: homoserine dehydrogenase (NADP) (No1) | H+ + L-aspartate 4-semialdehyde + NADPH + 1.2302e-05 prot_G0V6U9 -> L-homoserine + NADP(+) | cytoplasm | - | G0V6U9_NAUCC | -
r_0817: ornithine decarboxylase | H+ + ornithine -> CO2 + putrescine | cytoplasm | 4.1.1.17 | G0V5T4_NAUCC | -
r_0565No1: IMP dehydrogenase (No1) | H2O + IMP + NAD + 0.0092593 prot_G0V5V1 -> H+ + NADH + xanthosine-5-phosphate | cytoplasm | - | G0V5V1_NAUCC | -
r_0564No1: imidazoleglycerol-phosphate dehydratase (No1) | D-erythro-1-(imidazol-4-yl)glycerol 3-phosphate + 0.00010753 prot_G0VBD2 -> 3-(imidazol-4-yl)-2-oxopropyl dihydrogen phosphate + H2O | cytoplasm | - | G0VBD2_NAUCC | -
r_0915No1: phosphoribosylpyrophosphate amidotransferase (No1) | H2O + L-glutamine + PRPP + 0.0023148 prot_G0VE34 -> 5-phosphoribosylamine + diphosphate + L-glutamate | cytoplasm | - | G0VE34_NAUCC | -
r_0466No2: glucose 6-phosphate dehydrogenase (No2) | pmet_r_0466 + 4.8648e-07 prot_G0V5B0 -> 6-O-phosphono-D-glucono-1,5-lactone + H+ + NADPH | cytoplasm | - | G0V5B0_NAUCC | -
arm_r_0179: aldehyde dehydrogenase (isoamyl alcohol, NAD) (arm) | 3-methylbutanal + H+ + NADH -> pmet_r_0179 | cytoplasm | - | G0V924_NAUCC or G0VK69_NAUCC or G0V788_NAUCC or G0VK69_NAUCC | -
r_0179No1: aldehyde dehydrogenase (isoamyl alcohol, NAD) (No1) | 8.0515e-06 prot_G0V924 + pmet_r_0179 -> isoamylol + NAD | cytoplasm | - | G0V924_NAUCC | -
r_0179No2: aldehyde dehydrogenase (isoamyl alcohol, NAD) (No2) | 8.0515e-06 prot_G0VK69 + pmet_r_0179 -> isoamylol + NAD | cytoplasm | - | G0VK69_NAUCC | -
r_0179No3: aldehyde dehydrogenase (isoamyl alcohol, NAD) (No3) | 8.0515e-06 prot_G0V788 + pmet_r_0179 -> isoamylol + NAD | cytoplasm | - | G0V788_NAUCC | -
r_0060_REVNo2: 3-isopropylmalate dehydratase (reversible) (No2) | 2.9965e-05 prot_G0V5I8 + pmet_r_0060_REV -> (2R,3S)-3-isopropylmalate | cytoplasm | - | G0V5I8_NAUCC | -
r_0023_REVNo2: 2-isopropylmalate hydratase (reversible) (No2) | 2.9965e-05 prot_G0V5I8 + pmet_r_0023_REV -> 2-isopropylmaleic acid + H2O | cytoplasm | - | G0V5I8_NAUCC | -
r_0103: acetyl-CoA C-acetyltransferase | 2 acetyl-CoA -> acetoacetyl-CoA + CoA | cytoplasm | 2.3.1.9 | G0VCN0_NAUCC | -
r_0103_REV: acetyl-CoA C-acetyltransferase (reversible) | acetoacetyl-CoA + CoA -> 2 acetyl-CoA | cytoplasm | 2.3.1.9 | G0VCN0_NAUCC | -
r_0109: acetyl-CoA carboxylase, reaction | acetyl-CoA + ATP + bicarbonate -> ADP + H+ + malonyl-CoA + phosphate | cytoplasm | 6.3.4.14 | G0V900_NAUCC and NCAS0D04380 | -
r_0559No1: hydroxymethylglutaryl CoA synthase (No1) | acetoacetyl-CoA + acetyl-CoA + H2O + 0.0041646 prot_G0VBZ8 -> 3-hydroxy-3-methylglutaryl-CoA + CoA + H+ | cytoplasm | - | G0VBZ8_NAUCC | -
r_0558No1: hydroxymethylglutaryl CoA reductase (No1) | 3-hydroxy-3-methylglutaryl-CoA + 2 H+ + 2 NADPH + 0.0012077 prot_G0V6T0 -> (R)-mevalonate + CoA + 2 NADP(+) | cytoplasm | - | G0V6T0_NAUCC | -
r_0735No1: mevalonate kinase (atp) (No1) | (R)-mevalonate + ATP + 1.2684e-05 prot_G0VC91 -> (R)-5-phosphomevalonic acid + ADP + H+ | cytoplasm | - | G0VC91_NAUCC | -
r_0904No1: phosphomevalonate kinase (No1) | (R)-5-phosphomevalonic acid + ATP + 2.7233e-05 prot_G0VC81 -> (R)-5-diphosphomevalonic acid + ADP | cytoplasm | - | G0VC81_NAUCC | -
r_0739No1: mevalonate pyrophoshate decarboxylase (No1) | (R)-5-diphosphomevalonic acid + ATP + 5.6689e-05 prot_G0V6L3 -> ADP + CO2 + isopentenyl diphosphate + phosphate | cytoplasm | - | G0V6L3_NAUCC | -
r_0355: dimethylallyltranstransferase | isopentenyl diphosphate + prenyl diphosphate(3-) -> diphosphate + geranyl diphosphate | cytoplasm | 2.5.1.1, 2.5.1.10 | G0VAP1_NAUCC | -
r_0462: geranyltranstransferase | geranyl diphosphate + isopentenyl diphosphate -> farnesyl diphosphate + diphosphate | cytoplasm | 2.5.1.1, 2.5.1.10 | G0VAP1_NAUCC | -
r_0373: farnesyltranstransferase | farnesyl diphosphate + isopentenyl diphosphate -> geranylgeranyl diphosphate + diphosphate | cytoplasm | 2.5.1.-, 2.5.1.1, 2.5.1.10, 2.5.1.29 | G0VCJ4_NAUCC | -
r_0667: isopentenyl-diphosphate D-isomerase | isopentenyl diphosphate -> prenyl diphosphate(3-) | cytoplasm | 5.3.3.2 | G0VCF4_NAUCC | -
r_0667_REV: isopentenyl-diphosphate D-isomerase (reversible) | prenyl diphosphate(3-) -> isopentenyl diphosphate | cytoplasm | 5.3.3.2 | G0VCF4_NAUCC | -
r_0736No1: mevalonate kinase (ctp) (No1) | (R)-mevalonate + CTP + 1.2684e-05 prot_G0VC91 -> (R)-5-phosphomevalonic acid + CDP + H+ | cytoplasm | - | G0VC91_NAUCC | -
r_0795No1: nucleoside diphosphate kinase (No1) | ATP + CDP + 1.3323e-07 prot_G0VJE4 -> ADP + CTP | cytoplasm | - | G0VJE4_NAUCC | -
r_0737No1: mevalonate kinase (gtp) (No1) | (R)-mevalonate + GTP + 1.2684e-05 prot_G0VC91 -> (R)-5-phosphomevalonic acid + GDP + H+ | cytoplasm | - | G0VC91_NAUCC | -
r_0738No1: mevalonate kinase (UTP) (No1) | (R)-mevalonate + UTP + 1.2684e-05 prot_G0VC91 -> (R)-5-phosphomevalonic acid + H+ + UDP | cytoplasm | - | G0VC91_NAUCC | -
arm_r_0716: malate synthase (arm) | acetyl-CoA + glyoxylate + H2O -> pmet_r_0716 | cytoplasm | - | G0VIA3_NAUCC or G0VES9_NAUCC | -
r_0716No1: malate synthase (No1) | pmet_r_0716 + 9.992e-06 prot_G0VIA3 -> (S)-malate + CoA + H+ | cytoplasm | - | G0VIA3_NAUCC | -
r_0716No2: malate synthase (No2) | pmet_r_0716 + 9.992e-06 prot_G0VES9 -> (S)-malate + CoA + H+ | cytoplasm | - | G0VES9_NAUCC | -
r_0112No2: acetyl-CoA synthetase (No2) | pmet_r_0112 + 4.1708e-06 prot_G0VCT4 -> acetyl-CoA + AMP + diphosphate | cytoplasm | - | NCAS0C03040 | -
r_0112No3: acetyl-CoA synthetase (No3) | pmet_r_0112 + 4.1708e-06 prot_G0VBT2 -> acetyl-CoA + AMP + diphosphate | cytoplasm | - | NCAS0B03240 | -
r_0069: 4-hydroxy-L-threonine synthase | 4-(phosphonooxy)-L-threonine + H2O -> 4-hydroxy-L-threonine + phosphate | cytoplasm | 4.2.3.1 | NCAS0H02370 or NCAS0H02370 | -
r_0100: acetyl-CoA C-acyltransferase (palmitoyl-CoA) | 3-oxooctadecanoyl-CoA + CoA -> acetyl-CoA + palmitoyl-CoA | peroxisome | 2.3.1.16 | Naumovozyma_castellii@Seq_3382 | -
r_0301: citrate synthase, peroxisomal | acetyl-CoA + H2O + oxaloacetate -> citrate + CoA + H+ | peroxisome | 2.3.3.16 | G0VDD3_NAUCC | -
arm_r_0717: malate synthase (arm) | acetyl-CoA + glyoxylate + H2O -> pmet_r_0717 | peroxisome | - | G0VIA3_NAUCC or G0VES9_NAUCC | -
r_0717No1: malate synthase (No1) | 9.992e-06 prot_G0VIA3 [cytoplasm] + pmet_r_0717 [peroxisome] -> (S)-malate [peroxisome] + CoA [peroxisome] + H+ [peroxisome] | several | - | G0VIA3_NAUCC | -
r_0715No1: malate dehydrogenase, peroxisomal (No1) | (S)-malate [peroxisome] + NAD [peroxisome] + 1.5432e-05 prot_G0V668 [cytoplasm] -> H+ [peroxisome] + NADH [peroxisome] + oxaloacetate [peroxisome] | several | - | G0V668_NAUCC | -
r_0218_REVNo1: aspartate transaminase (reversible) (No1) | L-glutamate [peroxisome] + oxaloacetate [peroxisome] + 4.8393e-07 prot_G0V683 [cytoplasm] -> 2-oxoglutarate [peroxisome] + L-aspartate [peroxisome] | several | - | G0V683_NAUCC | -
r_0218No1: aspartate transaminase (No1) | 2-oxoglutarate [peroxisome] + L-aspartate [peroxisome] + 8.6266e-07 prot_G0V683 [cytoplasm] -> L-glutamate [peroxisome] + oxaloacetate [peroxisome] | several | - | G0V683_NAUCC | -
r_1065No1: tyrosine transaminase (No1) | 3-(4-hydroxyphenyl)pyruvate [peroxisome] + L-glutamate [peroxisome] + 1.9841e-05 prot_G0V683 [cytoplasm] -> 2-oxoglutarate [peroxisome] + L-tyrosine [peroxisome] | several | - | G0V683_NAUCC | -
r_0683No1: L-erythro-4-hydroxyglutamate:2-oxoglutarate aminotransferase (No1) | 2-oxoglutarate [peroxisome] + erythro-4-hydroxy-L-glutamic acid [peroxisome] + 8.6266e-07 prot_G0V683 [cytoplasm] -> 4-hydroxy-2-oxoglutarate [peroxisome] + L-glutamate [peroxisome] | several | - | G0V683_NAUCC | -
r_0715_REVNo1: malate dehydrogenase, peroxisomal (reversible) (No1) | H+ [peroxisome] + NADH [peroxisome] + oxaloacetate [peroxisome] + 6.101e-08 prot_G0V668 [cytoplasm] -> (S)-malate [peroxisome] + NAD [peroxisome] | several | - | G0V668_NAUCC | -
r_0717No2: malate synthase (No2) | 9.992e-06 prot_G0VES9 [cytoplasm] + pmet_r_0717 [peroxisome] -> (S)-malate [peroxisome] + CoA [peroxisome] + H+ [peroxisome] | several | - | G0VES9_NAUCC | -
r_0123: acyl-CoA oxidase (hexadecanoyl-CoA) | oxygen + palmitoyl-CoA -> hexadec-2-enoyl-CoA + hydrogen peroxide | peroxisome | 1.3.3.6 | G0VF68_NAUCC | -
r_0847: peroxisomal acyl-CoA thioesterase | H2O + palmitoyl-CoA -> CoA + H+ + palmitate | peroxisome | 3.1.2.2 | G0VDW2_NAUCC | -
r_0101: acetyl-CoA C-acyltransferase (tetracosanoyl-CoA) | 3-oxohexacosanoyl-CoA + CoA -> acetyl-CoA + tetracosanoyl-CoA | peroxisome | 2.3.1.16 | Naumovozyma_castellii@Seq_3382 | -
r_2241: acyl-CoA oxidase (tetracosanoyl-CoA) | oxygen + tetracosanoyl-CoA -> hydrogen peroxide + trans-tetracos-2-enoyl-CoA | peroxisome | 1.3.3.6 | G0VF68_NAUCC | -
r_0102: acetyl-CoA C-acyltransferase (myristoyl-CoA) | 3-oxopalmitoyl-CoA + CoA -> acetyl-CoA + myristoyl-CoA | peroxisome | 2.3.1.16 | Naumovozyma_castellii@Seq_3382 | -
r_0125: acyl-CoA oxidase (tetradecanoyl-CoA) | myristoyl-CoA + oxygen -> hydrogen peroxide + trans-tetradec-2-enoyl-CoA | peroxisome | 1.3.3.6 | G0VF68_NAUCC | -
r_0848: peroxisomal acyl-CoA thioesterase | H2O + myristoyl-CoA -> CoA + H+ + myristate | peroxisome | 3.1.2.2 | G0VDW2_NAUCC | -
r_0105: acetyl-CoA C-acyltransferase (lauroyl-CoA) | 3-oxotetradecanoyl-CoA + CoA -> acetyl-CoA + lauroyl-CoA | peroxisome | 2.3.1.16 | Naumovozyma_castellii@Seq_3382 | -
r_0121: acyl-CoA oxidase (dodecanoyl-CoA) | lauroyl-CoA + oxygen -> hydrogen peroxide + trans-dodec-2-enoyl-CoA | peroxisome | 1.3.3.6 | G0VF68_NAUCC | -
r_0845: peroxisomal acyl-CoA thioesterase | H2O + lauroyl-CoA -> CoA + H+ + laurate | peroxisome | 3.1.2.2 | G0VDW2_NAUCC | -
r_0106: acetyl-CoA C-acyltransferase (octanoyl-CoA) | 3-oxodecanoyl-CoA + CoA -> acetyl-CoA + octanoyl-CoA | peroxisome | 2.3.1.16 | Naumovozyma_castellii@Seq_3382 | -
r_0850: peroxisomal acyl-CoA thioesterase | H2O + octanoyl-CoA -> CoA + H+ + octanoate | peroxisome | 3.1.2.2 | G0VDW2_NAUCC | -
r_2238: acyl-CoA oxidase (octanoyl-CoA) | octanoyl-CoA + oxygen -> hydrogen peroxide + trans-oct-2-enoyl-CoA | peroxisome | 1.3.3.6 | G0VF68_NAUCC | -
r_0107: acetyl-CoA C-acyltransferase (decanoyl-CoA) | 3-oxolauroyl-CoA + CoA -> acetyl-CoA + decanoyl-CoA | peroxisome | 2.3.1.16 | Naumovozyma_castellii@Seq_3382 | -
r_0120: acyl-CoA oxidase (decanoyl-CoA) | decanoyl-CoA + oxygen -> hydrogen peroxide + trans-dec-2-enoyl-CoA | peroxisome | 1.3.3.6 | G0VF68_NAUCC | -
r_0844: peroxisomal acyl-CoA thioesterase | decanoyl-CoA + H2O -> CoA + decanoate + H+ | peroxisome | 3.1.2.2 | G0VDW2_NAUCC | -
r_0122: acyl-CoA oxidase (hexacosanoyl-CoA) | hexacosanoyl-CoA + oxygen -> hydrogen peroxide + trans-hexacos-2-enoyl-CoA | peroxisome | 1.3.3.6 | G0VF68_NAUCC | -
r_0143: adenosine monophosphate deaminase | AMP + H+ + H2O -> ammonium + IMP | cytoplasm | 3.5.4.6 | G0VJB6_NAUCC | -
r_0165: mitochondrial alcohol dehydrogenase | acetaldehyde + H+ + NADH -> ethanol + NAD | mitochondrion | 1.1.1.1 | G0VK69_NAUCC or G0V788_NAUCC or G0VK69_NAUCC | -
r_0167: aldehyde dehydrogenase (2-methylbutanol, NAD) | 2-methylbutanal + H+ + NADH -> 2-methylbutanol + NAD | mitochondrion | 1.1.1.1 | G0VK69_NAUCC or G0V788_NAUCC or G0VK69_NAUCC | -
r_0170: aldehyde dehydrogenase (2-phenylethanol, NAD) | H+ + NADH + phenylacetaldehyde -> 2-phenylethanol + NAD | mitochondrion | 1.1.1.1 | G0VK69_NAUCC or G0V788_NAUCC or G0VK69_NAUCC | -
r_0171: aldehyde dehydrogenase (2-phenylethanol, NADP) | H+ + NADPH + phenylacetaldehyde -> 2-phenylethanol + NADP(+) | cytoplasm | 1.1.1.2 | NCAS0C03020 or NCAS0D01220 | -
r_0172: aldehyde dehydrogenase (3-aminopropanal, NAD) | 3-aminopropanal + H2O + NAD -> beta-alanine + 2 H+ + NADH | cytoplasm | 1.2.1.3 | G0VGL4_NAUCC or G0VDN2_NAUCC | -
r_0174: aldehyde dehydrogenase (acetylaldehyde, NAD) | acetaldehyde + H2O + NAD -> acetate + 2 H+ + NADH | mitochondrion | 1.2.1.5 | G0VCK2_NAUCC or G0VJM5_NAUCC or G0VFZ0_NAUCC | -
arm_r_0113: acetyl-CoA synthetase (arm) | acetate + ATP + CoA -> pmet_r_0113 | mitochondrion | - | G0V773_NAUCC or NCAS0C03040 or NCAS0B03240 | -
r_0113No1: acetyl-CoA synthetase (No1) | 4.1708e-06 prot_G0V773 [cytoplasm] + pmet_r_0113 [mitochondrion] -> acetyl-CoA [mitochondrion] + AMP [mitochondrion] + diphosphate [mitochondrion] | several | - | G0V773_NAUCC | -
r_0025: 2-isopropylmalate synthase | 3-methyl-2-oxobutanoate + acetyl-CoA + H2O -> 2-isopropylmalate + CoA + H+ | mitochondrion | 2.3.3.13 | G0VA45_NAUCC | -
r_0104: acetyl-CoA C-acetyltransferase | 2 acetyl-CoA -> acetoacetyl-CoA + CoA | mitochondrion | 2.3.1.9 | G0VCN0_NAUCC | -
r_0104_REV: acetyl-CoA C-acetyltransferase (reversible) | acetoacetyl-CoA + CoA -> 2 acetyl-CoA | mitochondrion | 2.3.1.9 | G0VCN0_NAUCC | -
r_0108: acetyl-Coa carboxylase | acetyl-CoA + ATP + bicarbonate -> ADP + H+ + malonyl-CoA + phosphate | mitochondrion | 6.3.4.14, 6.4.1.2 | NCAS0D04380 | -
r_0300: citrate synthase | acetyl-CoA + H2O + oxaloacetate -> citrate + CoA + H+ | mitochondrion | 2.3.3.1 | G0VDD3_NAUCC or G0VAN3_NAUCC | -
arm_r_0302: citrate to cis-aconitate(3-) (arm) | citrate -> pmet_r_0302 | mitochondrion | - | G0V6Q4_NAUCC or G0VG80_NAUCC | -
r_0302No1: citrate to cis-aconitate(3-) (No1) | 1.382e-10 prot_G0V6Q4 [cytoplasm] + pmet_r_0302 [mitochondrion] -> cis-aconitate [mitochondrion] + H2O [mitochondrion] | several | - | G0V6Q4_NAUCC | -
arm_r_0280: cis-aconitate(3-) to isocitrate (arm) | cis-aconitate + H2O -> pmet_r_0280 | mitochondrion | - | G0V6Q4_NAUCC or G0VG80_NAUCC | -
r_0280No1: cis-aconitate(3-) to isocitrate (No1) | pmet_r_0280 [mitochondrion] + 1.382e-10 prot_G0V6Q4 [cytoplasm] -> isocitrate [mitochondrion] | several | - | G0V6Q4_NAUCC | -
r_0658: isocitrate dehydrogenase (NAD+) | isocitrate + NAD -> 2-oxoglutarate + CO2 + NADH | mitochondrion | 1.1.1.41 | G0V9U6_NAUCC and G0VJ56_NAUCC | -
r_0664No1: isoleucine transaminase (No1) | 2-oxoglutarate [mitochondrion] + L-isoleucine [mitochondrion] + 2.584e-07 prot_G0VL14 [cytoplasm] -> (S)-3-methyl-2-oxopentanoate [mitochondrion] + L-glutamate [mitochondrion] | several | - | G0VL14_NAUCC | -
r_0664_REVNo1: isoleucine transaminase (reversible) (No1) | (S)-3-methyl-2-oxopentanoate [mitochondrion] + L-glutamate [mitochondrion] + 2.584e-07 prot_G0VL14 [cytoplasm] -> 2-oxoglutarate [mitochondrion] + L-isoleucine [mitochondrion] | several | - | G0VL14_NAUCC | -
r_0682No1: L-erythro-4-hydroxyglutamate:2-oxoglutarate aminotransferase (No1) | 2-oxoglutarate [mitochondrion] + erythro-4-hydroxy-L-glutamic acid [mitochondrion] + 8.6266e-07 prot_G0V6N5 [cytoplasm] -> 4-hydroxy-2-oxoglutarate [mitochondrion] + L-glutamate [mitochondrion] | several | - | G0V6N5_NAUCC | -
r_0118: acteylornithine transaminase | 2-acetamido-5-oxopentanoate + L-glutamate -> 2-oxoglutarate + N(2)-acetyl-L-ornithine | mitochondrion | 2.6.1.11 | G0VD67_NAUCC | -
r_0700No1: leucine transaminase (No1) | 2-oxoglutarate [mitochondrion] + L-leucine [mitochondrion] + 3.0933e-07 prot_G0VL14 [cytoplasm] -> 4-methyl-2-oxopentanoate [mitochondrion] + L-glutamate [mitochondrion] | several | - | G0VL14_NAUCC | -
r_0700_REVNo1: leucine transaminase (reversible) (No1) | 4-methyl-2-oxopentanoate [mitochondrion] + L-glutamate [mitochondrion] + 2.584e-07 prot_G0VL14 [cytoplasm] -> 2-oxoglutarate [mitochondrion] + L-leucine [mitochondrion] | several | - | G0VL14_NAUCC | -
r_0832No1: oxoglutarate dehydrogenase (lipoamide) (No1) | 2-oxoglutarate [mitochondrion] + H+ [mitochondrion] + lipoamide [mitochondrion] + 4.2801e-07 prot_G0VKJ3 [cytoplasm] + 4.2801e-07 prot_G0V9W9 [cytoplasm] + 4.2801e-07 prot_G0VBW9 [cytoplasm] -> CO2 [mitochondrion] + S(8)-succinyldihydrolipoamide [mitochondrion] | several | - | G0VBW9_NAUCC and NCAS0J00500 and G0V9W9_NAUCC | -
r_0831No1: oxoglutarate dehydrogenase (dihydrolipoamide S-succinyltransferase) (No1) | CoA [mitochondrion] + S(8)-succinyldihydrolipoamide [mitochondrion] + 3.0899e-07 prot_G0VKJ3 [cytoplasm] + 3.0899e-07 prot_G0V9W9 [cytoplasm] + 3.0899e-07 prot_G0VBW9 [cytoplasm] -> dihydrolipoamide [mitochondrion] + succinyl-CoA [mitochondrion] | several | - | G0VBW9_NAUCC and NCAS0J00500 and G0V9W9_NAUCC | -
arm_r_0505: glycine-cleavage complex (lipoamide) (arm) | dihydrolipoamide + NAD -> pmet_r_0505 | mitochondrion | - | (G0V763_NAUCC and G0V801_NAUCC and NCAS0J00500 and G0VEH3_NAUCC) or (G0VBW9_NAUCC and NCAS0J00500 and G0V9W9_NAUCC) | -
r_0505No1: glycine-cleavage complex (lipoamide) (No1) | 3.0899e-07 prot_G0V763 [cytoplasm] + 3.0899e-07 prot_G0V801 [cytoplasm] + 3.0899e-07 prot_G0VEH3 [cytoplasm] + 3.0899e-07 prot_G0VKJ3 [cytoplasm] + pmet_r_0505 [mitochondrion] -> H+ [mitochondrion] + lipoamide [mitochondrion] + NADH [mitochondrion] | several | - | G0V763_NAUCC and G0V801_NAUCC and NCAS0J00500 and G0VEH3_NAUCC | -
r_0504No1: glycine-cleavage complex (lipoamide) (No1) | H+ [mitochondrion] + L-glycine [mitochondrion] + lipoamide [mitochondrion] + 4.2801e-07 prot_G0V763 [cytoplasm] + 4.2801e-07 prot_G0V801 [cytoplasm] + 4.2801e-07 prot_G0VEH3 [cytoplasm] + 4.2801e-07 prot_G0VKJ3 [cytoplasm] -> CO2 [mitochondrion] + S(8)-aminomethyldihydrolipoamide [mitochondrion] | several | - | G0V763_NAUCC and G0V801_NAUCC and NCAS0J00500 and G0VEH3_NAUCC | -
r_0509No1: glycine-cleavage system (lipoamide) (No1) | S(8)-aminomethyldihydrolipoamide [mitochondrion] + THF [mitochondrion] + 3.0899e-07 prot_G0V763 [cytoplasm] + 3.0899e-07 prot_G0V801 [cytoplasm] + 3.0899e-07 prot_G0VEH3 [cytoplasm] + 3.0899e-07 prot_G0VKJ3 [cytoplasm] -> 5,10-methylenetetrahydrofolate [mitochondrion] + ammonium [mitochondrion] + dihydrolipoamide [mitochondrion] | several | - | G0V763_NAUCC and G0V801_NAUCC and NCAS0J00500 and G0VEH3_NAUCC | -
r_0063No1: 3-methyl-2-oxobutanoate hydroxymethyltransferase (No1) | 3-methyl-2-oxobutanoate [mitochondrion] + 5,10-methylenetetrahydrofolate [mitochondrion] + H2O [mitochondrion] + 0.004902 prot_G0VBF0 [cytoplasm] -> 2-dehydropantoate [mitochondrion] + THF [mitochondrion] | several | - | G0VBF0_NAUCC | -
r_0501No1: glycine cleavage system (No1) | L-glycine [mitochondrion] + NAD [mitochondrion] + THF [mitochondrion] + 3.0899e-07 prot_G0V763 [cytoplasm] + 3.0899e-07 prot_G0V801 [cytoplasm] + 3.0899e-07 prot_G0VEH3 [cytoplasm] + 3.0899e-07 prot_G0VKJ3 [cytoplasm] -> 5,10-methylenetetrahydrofolate [mitochondrion] + ammonium [mitochondrion] + CO2 [mitochondrion] + NADH [mitochondrion] | several | - | G0V763_NAUCC and G0V801_NAUCC and NCAS0J00500 and G0VEH3_NAUCC | -
arm_r_0503_REV: glycine hydroxymethyltransferase (reversible) (arm) | 5,10-methylenetetrahydrofolate + H2O + L-glycine -> pmet_r_0503_REV | mitochondrion | - | G0VA89_NAUCC or G0VD09_NAUCC | -
r_0503_REVNo1: glycine hydroxymethyltransferase (reversible) (No1) | 1.7581e-05 prot_G0VA89 [cytoplasm] + pmet_r_0503_REV [mitochondrion] -> L-serine [mitochondrion] + THF [mitochondrion] | several | - | G0VA89_NAUCC | -
arm_r_0503: glycine hydroxymethyltransferase (arm) | L-serine + THF -> pmet_r_0503 | mitochondrion | - | G0VA89_NAUCC or G0VD09_NAUCC | -
r_0503No1: glycine hydroxymethyltransferase (No1) | 1.8519e-05 prot_G0VA89 [cytoplasm] + pmet_r_0503 [mitochondrion] -> 5,10-methylenetetrahydrofolate [mitochondrion] + H2O [mitochondrion] + L-glycine [mitochondrion] | several | - | G0VA89_NAUCC | -
r_0081No1: 5-aminolevulinate synthase (No1) | H+ [mitochondrion] + L-glycine [mitochondrion] + succinyl-CoA [mitochondrion] + 0.00042215 prot_G0VBM6 [cytoplasm] -> 5-aminolevulinate [mitochondrion] + CO2 [mitochondrion] + CoA [mitochondrion] | several | - | G0VBM6_NAUCC | -
r_0506No1: glycine-cleavage complex (lipoylprotein) (No1) | H+ [mitochondrion] + L-glycine [mitochondrion] + lipoylprotein [mitochondrion] + 3.0899e-07 prot_G0V763 [cytoplasm] + 3.0899e-07 prot_G0V801 [cytoplasm] + 3.0899e-07 prot_G0VEH3 [cytoplasm] + 3.0899e-07 prot_G0VKJ3 [cytoplasm] -> CO2 [mitochondrion] + S(8)-aminomethyldihydrolipoylprotein [mitochondrion] | several | - | G0V763_NAUCC and G0V801_NAUCC and NCAS0J00500 and G0VEH3_NAUCC | -
r_0507No1: glycine-cleavage complex (lipoylprotein) (No1) | S(8)-aminomethyldihydrolipoylprotein [mitochondrion] + THF [mitochondrion] + 3.0899e-07 prot_G0V763 [cytoplasm] + 3.0899e-07 prot_G0V801 [cytoplasm] + 3.0899e-07 prot_G0VEH3 [cytoplasm] + 3.0899e-07 prot_G0VKJ3 [cytoplasm] -> 5,10-methylenetetrahydrofolate [mitochondrion] + ammonium [mitochondrion] + dihydrolipoylprotein [mitochondrion] | several | - | G0V763_NAUCC and G0V801_NAUCC and NCAS0J00500 and G0VEH3_NAUCC | -
r_0508No1: glycine-cleavage complex (lipoylprotein) (No1) | dihydrolipoylprotein [mitochondrion] + NAD [mitochondrion] + 3.0899e-07 prot_G0V763 [cytoplasm] + 3.0899e-07 prot_G0V801 [cytoplasm] + 3.0899e-07 prot_G0VEH3 [cytoplasm] + 3.0899e-07 prot_G0VKJ3 [cytoplasm] -> H+ [mitochondrion] + lipoylprotein [mitochondrion] + NADH [mitochondrion] | several | - | G0V763_NAUCC and G0V801_NAUCC and NCAS0J00500 and G0VEH3_NAUCC | -
r_0503No2: glycine hydroxymethyltransferase (No2) | 1.8519e-05 prot_G0VD09 [cytoplasm] + pmet_r_0503 [mitochondrion] -> 5,10-methylenetetrahydrofolate [mitochondrion] + H2O [mitochondrion] + L-glycine [mitochondrion] | several | - | G0VD09_NAUCC | -
r_0503_REVNo2: glycine hydroxymethyltransferase (reversible) (No2) | 1.7581e-05 prot_G0VD09 [cytoplasm] + pmet_r_0503_REV [mitochondrion] -> L-serine [mitochondrion] + THF [mitochondrion] | several | - | G0VD09_NAUCC | -
r_0505No2: glycine-cleavage complex (lipoamide) (No2) | 3.0899e-07 prot_G0VKJ3 [cytoplasm] + pmet_r_0505 [mitochondrion] + 3.0899e-07 prot_G0V9W9 [cytoplasm] + 3.0899e-07 prot_G0VBW9 [cytoplasm] -> H+ [mitochondrion] + lipoamide [mitochondrion] + NADH [mitochondrion] | several | - | G0VBW9_NAUCC and NCAS0J00500 and G0V9W9_NAUCC | -
r_1022No1: succinate-CoA ligase (ADP-forming) (No1) | ADP [mitochondrion] + phosphate [mitochondrion] + succinyl-CoA [mitochondrion] + 1.382e-06 prot_G0VG31 [cytoplasm] + 1.382e-06 prot_G0VJ61 [cytoplasm] -> ATP [mitochondrion] + CoA [mitochondrion] + succinate [mitochondrion] | several | - | G0VG31_NAUCC and G0VJ61_NAUCC | -
r_1021No1: succinate dehydrogenase (ubiquinone-6) (No1) | succinate [mitochondrion] + ubiquinone-6 [mitochondrion] + 1.6633e-06 prot_G0V686 [cytoplasm] + 1.6633e-06 prot_G0VBS2 [cytoplasm] + 1.6633e-06 prot_G0VDL6 [cytoplasm] + 1.6633e-06 prot_G0VGU5 [cytoplasm] -> fumarate [mitochondrion] + ubiquinol-6 [mitochondrion] | several | - | G0VBS2_NAUCC and G0VGU5_NAUCC and G0V686_NAUCC and G0VDL6_NAUCC | -
r_0451: fumarase | fumarate + H2O -> (S)-malate | mitochondrion | 4.2.1.2 | G0VE52_NAUCC | -
r_0451_REV: fumarase (reversible) | (S)-malate -> fumarate + H2O | mitochondrion | 4.2.1.2 | G0VE52_NAUCC | -
r_1021_REVNo1: succinate dehydrogenase (ubiquinone-6) (reversible) (No1) | fumarate [mitochondrion] + ubiquinol-6 [mitochondrion] + 4.6296e-06 prot_G0V686 [cytoplasm] + 4.6296e-06 prot_G0VBS2 [cytoplasm] + 4.6296e-06 prot_G0VDL6 [cytoplasm] + 4.6296e-06 prot_G0VGU5 [cytoplasm] -> succinate [mitochondrion] + ubiquinone-6 [mitochondrion] | several | - | G0VBS2_NAUCC and G0VGU5_NAUCC and G0V686_NAUCC and G0VDL6_NAUCC | -
r_0713No1: malate dehydrogenase (No1) | (S)-malate [mitochondrion] + NAD [mitochondrion] + 1.5432e-05 prot_G0VJG3 [cytoplasm] -> H+ [mitochondrion] + NADH [mitochondrion] + oxaloacetate [mitochondrion] | several | - | G0VJG3_NAUCC | -
r_0028: 2-methylcitrate synthase | H2O + oxaloacetate + propionyl-CoA -> 2-methylcitrate + CoA + H+ | mitochondrion | 2.3.3.1 | G0VAN3_NAUCC | -
r_0217No1: aspartate transaminase (No1) | L-glutamate [mitochondrion] + oxaloacetate [mitochondrion] + 4.8393e-07 prot_G0V6N5 [cytoplasm] -> 2-oxoglutarate [mitochondrion] + L-aspartate [mitochondrion] | several | - | G0V6N5_NAUCC | -
r_1088No1: valine transaminase, mitochondiral (No1) | 2-oxoglutarate [mitochondrion] + L-valine [mitochondrion] + 2.2474e-07 prot_G0VL14 [cytoplasm] -> 3-methyl-2-oxobutanoate [mitochondrion] + L-glutamate [mitochondrion] | several | - | G0VL14_NAUCC | -
r_1088_REVNo1: valine transaminase, mitochondiral (reversible) (No1) | 3-methyl-2-oxobutanoate [mitochondrion] + L-glutamate [mitochondrion] + 2.584e-07 prot_G0VL14 [cytoplasm] -> 2-oxoglutarate [mitochondrion] + L-valine [mitochondrion] | several | - | G0VL14_NAUCC | -
r_0480: glutamyl-tRNA synthetase | ATP + L-glutamate + tRNA(Glu) -> AMP + diphosphate + Glu-tRNA(Glu) | mitochondrion | 6.1.1.17 | G0VJP3_NAUCC | -
arm_r_0761: N-acteylglutamate synthase (arm) | acetyl-CoA + L-glutamate -> pmet_r_0761 | mitochondrion | - | G0V7P0_NAUCC or G0V7C5_NAUCC | -
r_0761No1: N-acteylglutamate synthase (No1) | pmet_r_0761 [mitochondrion] + 1.1273e-06 prot_G0V7P0 [cytoplasm] -> CoA [mitochondrion] + H+ [mitochondrion] + N-acetyl-L-glutamate [mitochondrion] | several | - | G0V7P0_NAUCC | -
r_0115: acetylglutamate kinase | ATP + N-acetyl-L-glutamate -> ADP + N-acetyl-L-gamma-glutamyl phosphate | mitochondrion | 1.2.1.38, 2.7.2.8 | G0VFX8_NAUCC | -
r_0759: N-acetyl-g-glutamyl-phosphate reductase | H+ + N-acetyl-L-gamma-glutamyl phosphate + NADPH -> 2-acetamido-5-oxopentanoate + NADP(+) + phosphate | mitochondrion | 1.2.1.38, 2.7.2.8 | G0VFX8_NAUCC | -
r_0175: aldehyde dehydrogenase (acetylaldehyde, NADP) | acetaldehyde + H2O + NADP(+) -> acetate + 2 H+ + NADPH | mitochondrion | 1.2.1.5 | G0VCK2_NAUCC or G0VJM5_NAUCC or G0VFZ0_NAUCC | -
r_0178: aldehyde dehydrogenase (indole-3-acetaldehyde, NADP) | H2O + indol-3-ylacetaldehyde + NADP(+) -> 2 H+ + indole-3-acetate + NADPH | mitochondrion | 1.2.1.5 | G0VCK2_NAUCC or G0VJM5_NAUCC or G0VFZ0_NAUCC | -
arm_r_2131: isocitrate dehydrogenase (arm) | isocitrate + NADP(+) -> pmet_r_2131 | mitochondrion | - | G0V5S1_NAUCC or G0V7I2_NAUCC or G0VHE3_NAUCC | -
r_2131No1: isocitrate dehydrogenase (No1) | 4.7646e-06 prot_G0V5S1 [cytoplasm] + pmet_r_2131 [mitochondrion] -> 2-oxoglutarate [mitochondrion] + CO2 [mitochondrion] + NADPH [mitochondrion] | several | - | G0V5S1_NAUCC | -
r_2131No2: isocitrate dehydrogenase (No2) | 4.7646e-06 prot_G0V7I2 [cytoplasm] + pmet_r_2131 [mitochondrion] -> 2-oxoglutarate [mitochondrion] + CO2 [mitochondrion] + NADPH [mitochondrion] | several | - | G0V7I2_NAUCC | -
r_2131No3: isocitrate dehydrogenase (No3) | 4.7646e-06 prot_G0VHE3 [cytoplasm] + pmet_r_2131 [mitochondrion] -> 2-oxoglutarate [mitochondrion] + CO2 [mitochondrion] + NADPH [mitochondrion] | several | - | G0VHE3_NAUCC | -
arm_r_0761_REV: N-acteylglutamate synthase (reversible) (arm) | CoA + H+ + N-acetyl-L-glutamate -> pmet_r_0761_REV | mitochondrion | - | G0V7P0_NAUCC or G0V7C5_NAUCC | -
r_0761_REVNo1: N-acteylglutamate synthase (reversible) (No1) | 1.1273e-06 prot_G0V7P0 [cytoplasm] + pmet_r_0761_REV [mitochondrion] -> acetyl-CoA [mitochondrion] + L-glutamate [mitochondrion] | several | - | G0V7P0_NAUCC | -
r_0560No1: hydroxymethylglutaryl CoA synthase (No1) | acetoacetyl-CoA [mitochondrion] + acetyl-CoA [mitochondrion] + H2O [mitochondrion] + 0.0041646 prot_G0VBZ8 [cytoplasm] -> 3-hydroxy-3-methylglutaryl-CoA [mitochondrion] + CoA [mitochondrion] + H+ [mitochondrion] | several | - | G0VBZ8_NAUCC | -
r_0818No1: ornithine transacetylase (No1) | L-glutamate [mitochondrion] + N(2)-acetyl-L-ornithine [mitochondrion] + 1.1273e-06 prot_G0V7C5 [cytoplasm] -> N-acetyl-L-glutamate [mitochondrion] + ornithine [mitochondrion] | several | - | G0V7C5_NAUCC | -
r_0761_REVNo2: N-acteylglutamate synthase (reversible) (No2) | 1.1273e-06 prot_G0V7C5 [cytoplasm] + pmet_r_0761_REV [mitochondrion] -> acetyl-CoA [mitochondrion] + L-glutamate [mitochondrion] | several | - | G0V7C5_NAUCC | -
r_0761No2: N-acteylglutamate synthase (No2) | pmet_r_0761 [mitochondrion] + 1.1273e-06 prot_G0V7C5 [cytoplasm] -> CoA [mitochondrion] + H+ [mitochondrion] + N-acetyl-L-glutamate [mitochondrion] | several | - | G0V7C5_NAUCC | -
r_0713_REVNo1: malate dehydrogenase (reversible) (No1) | H+ [mitochondrion] + NADH [mitochondrion] + oxaloacetate [mitochondrion] + 6.101e-08 prot_G0VJG3 [cytoplasm] -> (S)-malate [mitochondrion] + NAD [mitochondrion] | several | - | G0VJG3_NAUCC | -
arm_r_0280_REV: cis-aconitate(3-) to isocitrate (reversible) (arm) | isocitrate -> pmet_r_0280_REV | mitochondrion | - | G0V6Q4_NAUCC or G0VG80_NAUCC | -
r_0280_REVNo1: cis-aconitate(3-) to isocitrate (reversible) (No1) | 1.382e-10 prot_G0V6Q4 [cytoplasm] + pmet_r_0280_REV [mitochondrion] -> cis-aconitate [mitochondrion] + H2O [mitochondrion] | several | - | G0V6Q4_NAUCC | -
arm_r_0302_REV: citrate to cis-aconitate(3-) (reversible) (arm) | cis-aconitate + H2O -> pmet_r_0302_REV | mitochondrion | - | G0V6Q4_NAUCC or G0VG80_NAUCC | -